PCDHAC1: predicted functional interactions
Reactome functional interaction network. Organism: Homo sapiens.

PCDHAC1 has a predicted functional interaction (classifier score) with CDHR3 (0.89), CDHR4 (0.89), DCHS2 (0.89), DSC1 (0.89).